GDP-L-fucose biosynthesis via de novo pathway in Bordetella genomosp. 8

Class: Nucleotide-sugar biosynthesis. Proteins placed by automatic annotation (unreviewed entries).

Sub-pathway: GDP-L-fucose from GDP-alpha-D-mannose
Step 2 of 2: GDP-L-fucose synthase (EC 1.1.1.271). Genes: fcl (CAL12_07990, A0A1W6YI64)
  GDP-beta-L-fucose + NADP(+) = GDP-4-dehydro-alpha-D-rhamnose + NADPH + H(+) [RHEA:18885]
